# Meesmann corneal dystrophy

Organism: Mus musculus
Source: Rat Genome Database disease ontology annotations
Evidence codes: ISO sequence orthology

An epithelial and subepithelial dystrophy that is characterized by the formation of tiny round cysts in the corneal epithelium.

Genes annotated directly (1):
- Krt12 (keratin 12): ISO from CTD

Identifier: DOID:0060451
Synonyms: juvenile epithelial corneal dystrophy of Meesmann; Juvenile Hereditary Epithelial Dystrophy; MECD; Meesman's corneal dystrophy; Meesmann corneal dystrophies; Meesmann corneal epithelial dystrophy
Parent terms: is a epithelial and subepithelial dystrophy
Child terms with annotated genes: Meesmann corneal dystrophy 1 (1)
